A KEGG organism pathway
Organism: Hydrogenophaga crassostreae (Prokaryotes > Bacteria > Betaproteobacteria > Hydrogenophaga)
Derived from the reference map by orthology, which does not show that the pathway is active here.
Only part of this genome's gene assignments is listed here.

Reaction sequence 1:
(1) Pyruvate => (S)-2-Acetolactate. (S)-2-Acetolactate + CO2 <=> 2 Pyruvate (R00226, EC 2.2.1.6). Catalysed by acetolactate synthase I/II/III large subunit: LPB072_09485, LPB072_09995; acetolactate synthase I/III small subunit: LPB072_10000.
(2) (S)-2-Acetolactate <=> 3-Hydroxy-3-methyl-2-oxobutanoic acid (R05071, EC 1.1.1.86). Catalysed by ketol-acid reductoisomerase: LPB072_10005.
(3) 3-Hydroxy-3-methyl-2-oxobutanoic acid <=> (R)-2,3-Dihydroxy-3-methylbutanoate. (R)-2,3-Dihydroxy-3-methylbutanoate + NADP+ <=> 3-Hydroxy-3-methyl-2-oxobutanoic acid + NADPH + H+ (R04440, EC 1.1.1.86). Catalysed by ketol-acid reductoisomerase: LPB072_10005.
- Alternative to steps 2-3: (S)-2-Acetolactate => (R)-2,3-Dihydroxy-3-methylbutanoate. (R)-2,3-Dihydroxy-3-methylbutanoate + NADP+ <=> (S)-2-Acetolactate + NADPH + H+ (R04439, EC 1.1.1.86). Catalysed by ketol-acid reductoisomerase: LPB072_10005.
(4) (R)-2,3-Dihydroxy-3-methylbutanoate => 3-Methyl-2-oxobutanoic acid. (R)-2,3-Dihydroxy-3-methylbutanoate <=> 3-Methyl-2-oxobutanoic acid + H2O (R04441, EC 4.2.1.9). Catalysed by dihydroxy-acid dehydratase: LPB072_13375.
(5) 3-Methyl-2-oxobutanoic acid => L-Valine. L-Valine + 2-Oxoglutarate <=> 3-Methyl-2-oxobutanoic acid + L-Glutamate (R01214, EC 2.6.1.42). Catalysed by branched-chain amino acid aminotransferase: LPB072_01665.
(6) New starting compound: 2-Oxobutanoate => (S)-2-Aceto-2-hydroxybutanoate. Pyruvate + 2-Oxobutanoate <=> (S)-2-Aceto-2-hydroxybutanoate + CO2 (R08648, EC 2.2.1.6). Catalysed by acetolactate synthase I/II/III large subunit: LPB072_09485, LPB072_09995; acetolactate synthase I/III small subunit: LPB072_10000.
(7) (S)-2-Aceto-2-hydroxybutanoate <=> (R)-3-Hydroxy-3-methyl-2-oxopentanoate (R05069, EC 1.1.1.86). Catalysed by ketol-acid reductoisomerase: LPB072_10005.
(8) (R)-3-Hydroxy-3-methyl-2-oxopentanoate <=> (R)-2,3-Dihydroxy-3-methylpentanoate. (R)-2,3-Dihydroxy-3-methylpentanoate + NADP+ <=> (R)-3-Hydroxy-3-methyl-2-oxopentanoate + NADPH + H+ (R05068, EC 1.1.1.86). Catalysed by ketol-acid reductoisomerase: LPB072_10005.
(9) (R)-2,3-Dihydroxy-3-methylpentanoate => (S)-3-Methyl-2-oxopentanoic acid. (R)-2,3-Dihydroxy-3-methylpentanoate <=> (S)-3-Methyl-2-oxopentanoic acid + H2O (R05070, EC 4.2.1.9). Catalysed by dihydroxy-acid dehydratase: LPB072_13375.
(10) (S)-3-Methyl-2-oxopentanoic acid => L-Isoleucine. L-Isoleucine + 2-Oxoglutarate <=> (S)-3-Methyl-2-oxopentanoic acid + L-Glutamate (R02199, EC 2.6.1.42). Catalysed by branched-chain amino acid aminotransferase: LPB072_01665.

Reaction sequence 2:
(1) 3-Methyl-2-oxobutanoic acid + Acetyl-CoA => alpha-Isopropylmalate. alpha-Isopropylmalate + CoA <=> Acetyl-CoA + 3-Methyl-2-oxobutanoic acid + H2O (R01213, EC 2.3.3.13). Catalysed by 2-isopropylmalate synthase: LPB072_10015, LPB072_10020.
(2) alpha-Isopropylmalate <=> (2R,3S)-3-Isopropylmalate. alpha-Isopropylmalate <=> 2-Isopropylmaleate + H2O (R03968, EC 4.2.1.33). Catalysed by 3-isopropylmalate/(R)-2-methylmalate dehydratase large subunit: LPB072_16670; 3-isopropylmalate/(R)-2-methylmalate dehydratase small subunit: LPB072_16675. Then: (2R,3S)-3-Isopropylmalate <=> 2-Isopropylmaleate + H2O (R04001, EC 4.2.1.33). Catalysed by 3-isopropylmalate/(R)-2-methylmalate dehydratase large subunit: LPB072_16670; 3-isopropylmalate/(R)-2-methylmalate dehydratase small subunit: LPB072_16675.
(3) (2R,3S)-3-Isopropylmalate => 4-Methyl-2-oxopentanoate. (2R,3S)-3-Isopropylmalate + NAD+ <=> (2S)-2-Isopropyl-3-oxosuccinate + NADH + H+ (R04426, EC 1.1.1.85). Catalysed by 3-isopropylmalate dehydrogenase: LPB072_16410, LPB072_16685. Then: 4-Methyl-2-oxopentanoate + CO2 <=> (2S)-2-Isopropyl-3-oxosuccinate (R01652). Non-enzymatic.

Reaction sequence 3 (genes listed for only part of it):
(1) Pyruvate => (R)-2-Methylmalate. Reaction R07399.
(2) (R)-2-Methylmalate => 2-Methylmaleate. (R)-2-Methylmalate <=> 2-Methylmaleate + H2O (R03896, EC 4.2.1.35). Catalysed by 3-isopropylmalate/(R)-2-methylmalate dehydratase large subunit: LPB072_16670; 3-isopropylmalate/(R)-2-methylmalate dehydratase small subunit: LPB072_16675.
(3) 2-Methylmaleate => D-erythro-3-Methylmalate. 2-Methylmaleate + H2O <=> D-erythro-3-Methylmalate (R03898, EC 4.2.1.35). Catalysed by 3-isopropylmalate/(R)-2-methylmalate dehydratase large subunit: LPB072_16670; 3-isopropylmalate/(R)-2-methylmalate dehydratase small subunit: LPB072_16675.
(4) D-erythro-3-Methylmalate => 2-Oxobutanoate. 2-Oxobutanoate + CO2 + NADH + H+ <=> D-erythro-3-Methylmalate + NAD+ (R00994, EC 1.1.1.85). Catalysed by 3-isopropylmalate dehydrogenase: LPB072_16410, LPB072_16685.

Further reactions:
- L-Threonine => 2-Oxobutanoate. L-Threonine <=> 2-Oxobutanoate + Ammonia (R00996, EC 4.3.1.19). Catalysed by threonine dehydratase: LPB072_01380, LPB072_02560, LPB072_03065, LPB072_04735.
- 3-Methyl-2-oxobutanoic acid <=> L-Valine. L-Valine + Pyruvate <=> 3-Methyl-2-oxobutanoic acid + L-Alanine (R01215, EC 2.6.1.66). Catalysed by alanine-synthesizing transaminase: LPB072_08130.
- L-Leucine <=> 4-Methyl-2-oxopentanoate. L-Leucine + 2-Oxoglutarate <=> 4-Methyl-2-oxopentanoate + L-Glutamate (R01090, EC 2.6.1.42). Catalysed by branched-chain amino acid aminotransferase: LPB072_01665.

Name of this pathway: Valine, leucine and isoleucine biosynthesis - Hydrogenophaga crassostreae
KEGG pathway hyl00290
Class: Metabolism > Amino acid metabolism

Modules complete in this genome:
- Valine/isoleucine biosynthesis, pyruvate => valine / 2-oxobutanoate => isoleucine (M00019)
- Isoleucine biosynthesis, threonine => 2-oxobutanoate => isoleucine (M00570)
- Leucine biosynthesis, 2-oxoisovalerate => 2-oxoisocaproate (M00432)
